Pathway: Lysine degradation - Nisaea acidiphila
KEGG pathway naci00310
Organism: Nisaea acidiphila (Prokaryotes > Bacteria > Alphaproteobacteria > Nisaea)
The steps and any description are KEGG's general ones. This genome's genes are matched to them by orthology.
Class: Metabolism > Amino acid metabolism

[Reactions]
  5-Oxopentanoate <=> Glutarate. 5-Oxopentanoate + NAD+ + H2O <=> Glutarate + NADH + H+ (R02401, EC 1.2.1.20). Catalysed by succinate-semialdehyde dehydrogenase / glutarate-semialdehyde dehydrogenase: NUH88_19760.
  Glutaryl-CoA => Crotonoyl-CoA. Glutaryl-CoA + Electron-transferring flavoprotein <=> Crotonoyl-CoA + Reduced electron-transferring flavoprotein + CO2 (R02488, EC 1.3.8.6). Catalysed by glutaryl-CoA dehydrogenase: NUH88_00755.
  Crotonoyl-CoA => (S)-3-Hydroxybutanoyl-CoA. (S)-3-Hydroxybutanoyl-CoA <=> Crotonoyl-CoA + H2O (R03026, EC 4.2.1.17). Catalysed by enoyl-CoA hydratase: NUH88_02630, NUH88_10390.
  Acetoacetyl-CoA => Acetyl-CoA. 2 Acetyl-CoA <=> CoA + Acetoacetyl-CoA (R00238, EC 2.3.1.9). Catalysed by acetyl-CoA C-acetyltransferase: NUH88_06190, NUH88_09935, NUH88_11930.
  Delta1-Piperideine-2-carboxylate => L-Pipecolate. L-Pipecolate + NADP+ <=> Delta1-Piperideine-2-carboxylate + NADPH + H+ (R02203, EC 1.5.1.21). Catalysed by delta1-piperideine-2-carboxylate reductase: NUH88_13610.
  [Dihydrolipoyllysine-residue succinyltransferase] S-glutaryldihydrolipoyllysine => Glutaryl-CoA. Glutaryl-CoA + Enzyme N6-(dihydrolipoyl)lysine <=> CoA + [Dihydrolipoyllysine-residue succinyltransferase] S-glutaryldihydrolipoyllysine (R02571, EC 2.3.1.61). Catalysed by 2-oxoglutarate dehydrogenase E2 component (dihydrolipoamide succinyltransferase): odhB (NUH88_11600).
  Enzyme N6-(dihydrolipoyl)lysine => Enzyme N6-(lipoyl)lysine. Enzyme N6-(dihydrolipoyl)lysine + NAD+ <=> Enzyme N6-(lipoyl)lysine + NADH + H+ (R07618, EC 1.8.1.4). Catalysed by dihydrolipoyl dehydrogenase: lpdA (NUH88_00550), lpdA (NUH88_11605).
  D-Lysine <=> 6-Amino-2-oxohexanoate. D-Lysine + 2-Oxo acid <=> 6-Amino-2-oxohexanoate + D-Amino acid (R02851, EC 2.6.1.21). Catalysed by D-alanine transaminase: NUH88_07905.
  4-Trimethylammoniobutanal => 4-Trimethylammoniobutanoate. 4-Trimethylammoniobutanal + NAD+ + H2O <=> 4-Trimethylammoniobutanoate + NADH + H+ (R03283, EC 1.2.1.3). Catalysed by aldehyde dehydrogenase (NAD+): NUH88_01635, NUH88_13885, NUH88_21390.

[Compounds on the reference map, across all species]
Acetyl-CoA; 2-Oxoglutarate; Glycine; Succinate; L-Lysine; Thiamin diphosphate; Butanoyl-CoA; Acetoacetate; 2-Oxoadipate; Acetoacetyl-CoA; L-Pipecolate; 5-Aminopentanoate; N6-(L-1,3-Dicarboxypropyl)-L-lysine; (S)-2,3,4,5-Tetrahydropyridine-2-carboxylate; Carnitine; Glutarate; Glutaryl-CoA; D-Lysine; Crotonoyl-CoA; L-2-Aminoadipate; 5-Aminopentanamide; (R)-2-Hydroxyglutarate; (3S)-3,6-Diaminohexanoate; (S)-3-Hydroxybutanoyl-CoA; 4-Trimethylammoniobutanal; 4-Trimethylammoniobutanoate; (3S,5S)-3,5-Diaminohexanoate; Procollagen 5-hydroxy-L-lysine; (3S)-3-Hydroxy-N6,N6,N6-trimethyl-L-lysine; Cadaverine; Protein lysine; N6-Acetyl-L-lysine; 5-Acetamidopentanoate; (S)-2-Hydroxyglutarate; 6-Amino-2-oxohexanoate; 5-Oxopentanoate; 5-Phosphooxy-L-lysine; (S)-5-Amino-3-oxohexanoic acid; N6,N6,N6-Trimethyl-L-lysine; D-Lysopine; L-2-Aminoadipate 6-semialdehyde; Delta1-Piperideine-2-carboxylate; 5-(D-Galactosyloxy)-L-lysine-procollagen; (2R,5S)-2,5-Diaminohexanoate; L-3-Aminobutyryl-CoA; Protein N6-methyl-L-lysine; Protein N6,N6-dimethyl-L-lysine; Protein N6,N6,N6-trimethyl-L-lysine; 6-Acetamido-2-oxohexanoate; 2-Amino-5-oxohexanoate; [Dihydrolipoyllysine-residue succinyltransferase] S-glutaryldihydrolipoyllysine; 5-Aminopentanal; Enzyme N6-(lipoyl)lysine; Enzyme N6-(dihydrolipoyl)lysine; L-Hydroxylysine; 4-Carboxy-1-hydroxybutyryl-ThPP

[Related pathways]
  Citrate cycle (TCA cycle); Lysine biosynthesis; Biotin metabolism
